Organism: Alteromonas profundi. Proteins placed by automatic annotation (unreviewed entries).

Sub-pathway: UDP from UMP (UMPK route)
Step 1 of 1: UMP kinase (EC 2.7.4.22). Genes: pyrH (GTH32_01170, A0A7X5RJX7)
  UMP + ATP = UDP + ADP [RHEA:24400]

Sub-pathway: CTP from UDP
Step 2 of 2: CTP synthase (glutamine hydrolyzing) (EC 6.3.4.2). Genes: pyrG (GTH32_00795, A0A7X5RJC2)
  UTP + L-glutamine + ATP + H2O = CTP + L-glutamate + ADP + phosphate + 2 H(+) [RHEA:26426]
  UTP + NH4(+) + ATP = CTP + ADP + phosphate + 2 H(+) [RHEA:16597]
  L-glutamine + H2O = L-glutamate + NH4(+) [RHEA:15889]

Pathway: CTP biosynthesis via de novo pathway (pyrimidine metabolism) in Alteromonas profundi.
